Pathway: Mismatch repair - Zeus faber (John dory)
KEGG pathway zfa03430
Organism: Zeus faber (John dory) (Eukaryotes > Animals > Fishes > Zeiformes)
The steps and any description are KEGG's general ones. This genome's genes are matched to them by orthology.
Only part of this genome's gene assignments is listed here.
Class: Genetic Information Processing > Replication and repair

## Genes
  pold1 (307237464): DNA polymerase delta subunit 1 [K02327; EC 2.7.7.7]
  pcna (307233300): proliferating cell nuclear antigen [K04802]
  msh2 (307245547): DNA mismatch repair protein MSH2 [K08735]
  rfc1 (307229274): replication factor C subunit 1 [K10754]
  rfc2 (307241679): replication factor C subunit 2/4 [K10755]
  rfc4 (307241764): replication factor C subunit 2/4 [K10755]
  rfc5 (307232517): replication factor C subunit 3/5 [K10756]
  rfc3 (307240297): replication factor C subunit 3/5 [K10756]
